One subsystem of Gut microbiome atlas model msp_1227c, a genome-scale metabolic model of Libanicoccus massiliensis (metagenomic species pangenome msp_1227c): 3 reactions.
The model file names no subsystems; reactions are grouped by the subsystem or pathway that their identifiers have in BiGG, VMH, KEGG or MetaCyc, so a group may be only a fragment of its pathway.

reaction | equation | compartment | EC | gene rule | PMID
4-hydroxybenzoate,NADPH:oxygen oxidoreductase (1-hydroxylating, | NADPH + O2 + 2 H+ + 4-Hydroxybenzoate -> H2O + NADP + CO2 + Quinol | cytosol | 1.14.13.64 | - | -
(S)-3-Hydroxybutanoyl-CoA:NADP+ oxidoreductase | NADPH + H+ + Acetoacetyl-CoA -> NADP + (S)-3-Hydroxybutyryl-CoA | cytosol | 1.1.1.157 | - | -
Glutaconyl-1-CoA carboxy-lyase | H+ + Glutaconyl-1-CoA -> CO2 + Crotonyl-CoA | cytosol | 4.1.1.70 | - | -

Subsystem: Benzoate degradation